A KEGG organism pathway
Organism: Gordonia amarae (Prokaryotes > Bacteria > Actinomycetota > Gordonia)
The steps and any description are KEGG's general ones. This genome's genes are matched to them by orthology.
Only part of this genome's gene assignments is listed here.

## Genes
- htpG (GII34_12870): molecular chaperone HtpG [K04079]
- GII34_02755: Hsp20 family protein [K13993]

The pathway described above: Protein processing in endoplasmic reticulum - Gordonia amarae
KEGG pathway gam04141
Class: Genetic Information Processing > Folding, sorting and degradation
